Pentose phosphate pathway in Liquorilactobacillus mali LM596

Genome GCF_009184705.1 (Bacilli); 8 of 8 orthologous groups present.

- Zwf, Glucose-6-phosphate dehydrogenase (COG0364; EC 1.1.1.49): LM596_RS03905 (WP_003688260.1, 484 aa)
  D-glucose 6-phosphate + NADP(+) = 6-phospho-D-glucono-1,5-lactone + NADPH + H(+)
- Pgl, 6-phosphogluconolactonase (COG0363; EC 3.1.1.31): LM596_RS02585 (WP_003687242.1, 235 aa)
  6-phospho-D-glucono-1,5-lactone + H2O = 6-phospho-D-gluconate + H(+)
- Gnd, 6-phosphogluconate dehydrogenase (COG0362; EC 1.1.1.44): LM596_RS07140 (WP_003689865.1, 473 aa)
  6-phospho-D-gluconate + NADP(+) = D-ribulose 5-phosphate + CO2 + NADPH
- Rpe, Ribulose-5-phosphate 3-epimerase (COG0036; EC 5.1.3.1): LM596_RS07805 (WP_003690660.1, 217 aa), LM596_RS11600 (WP_003690842.1, 219 aa)
  D-ribulose 5-phosphate = D-xylulose 5-phosphate
- RpiA, Ribose 5-phosphate isomerase A (COG0120; EC 5.3.1.6): LM596_RS02905 (WP_003688913.1, 227 aa), LM596_RS09550 (WP_240143842.1, 225 aa)
  aldehydo-D-ribose 5-phosphate = D-ribulose 5-phosphate
- RpiB, Ribose 5-phosphate isomerase B (COG0698; EC 5.3.1.6): LM596_RS05615 (WP_010077767.1, 155 aa), LM596_RS11595 (WP_003690841.1, 165 aa)
  aldehydo-D-ribose 5-phosphate = D-ribulose 5-phosphate
- TktA, Transketolase (COG0021; EC 2.2.1.1): LM596_RS11610 (WP_003690845.1, 679 aa)
  D-sedoheptulose 7-phosphate + D-glyceraldehyde 3-phosphate = aldehydo-D-ribose 5-phosphate + D-xylulose 5-phosphate
- TalB, Transaldolase (COG0176; EC 2.2.1.2): LM596_RS10225 (WP_029327414.1, 228 aa), LM596_RS11605 (WP_003690843.1, 237 aa)
  D-sedoheptulose 7-phosphate + D-glyceraldehyde 3-phosphate = D-erythrose 4-phosphate + beta-D-fructose 6-phosphate
